Terpenoid backbone biosynthesis in Lactobacillus parabuchneri FAM21829
Subsystem of AGORA2 Lactobacillus parabuchneri FAM21829, a genome-scale metabolic model of Lactobacillus parabuchneri FAM21829, version 2.01. It holds 6 reactions and 3 genes.
Reactions are grouped by the subsystem they have in other AGORA2 strains.

- 2-trans,6-trans,10-trans-geranylgeranyl diphosphate(3-) + Isopentenyl diphosphate => all-trans-Pentaprenyl diphosphate + Diphosphate in the cytoplasm. geranylgeranyltranstransferase (EC 2.5.1.81), encoded by FAM21829_RS07930. MetaNetX MNXR71442.
- Isopentenyl diphosphate + all-trans-Pentaprenyl diphosphate => all-trans-Hexaprenyl diphosphate + Diphosphate in the cytoplasm. trans-pentaprenyltranstransferase (EC 2.5.1.90), encoded by FAM21829_RS07930. MetaNetX MNXR74519.
- all-trans-Hexaprenyl diphosphate + Isopentenyl diphosphate => all-trans-Heptaprenyl diphosphate + Diphosphate in the cytoplasm. trans-hexaprenyltranstransferase (EC 2.5.1.30), encoded by unknown gene and FAM21829_RS07930. MetaNetX MNXR69238.
- all-trans-Heptaprenyl diphosphate + Isopentenyl diphosphate => all-trans-Octaprenyl diphosphate + Diphosphate in the cytoplasm. all-trans-Heptaprenyltransferase (EC 2.5.1.90), no gene assigned. MetaNetX MNXR74518.
- 2-C-methyl-D-erythritol 4-phosphate + CTP + H+ => 4-(cytidine 5-diphospho)-2-C-methyl-D-erythritol + Diphosphate in the cytoplasm. 2-C-methyl-D-erythritol 4-phosphate cytidylyltransferase (EC 2.7.7.60), encoded by FAM21829_RS09440. MetaNetX MNXR69431.
- 4-(cytidine 5-diphospho)-2-C-methyl-D-erythritol + ATP => 2-phospho-4-(cytidine 5-diphospho)-2-C-methyl-D-erythritol + ADP + H+ in the cytoplasm. 4-(cytidine 5-diphospho)-2-C-methyl-D-erythritol kinase (EC 2.7.1.148), encoded by FAM21829_RS08005. MetaNetX MNXR1102.

Genes: FAM21829_RS08005, FAM21829_RS07930, FAM21829_RS09440